MapMan bin: Coenzyme metabolism > iron-sulfur cluster assembly machinery > mitochondrial ISC system > transfer phase > scaffold protein (ISC-A)
Species: Setaria viridis
Database: MapMan bin assignment (PLAZA 5.0)
Identifier: 7.11.2.2.1
Parent bin: Coenzyme metabolism > iron-sulfur cluster assembly machinery > mitochondrial ISC system > transfer phase

Genes assigned to this bin (1):
- LOC117858934 (iron-sulfur assembly protein IscA-like 1, mitochondrial)
